Other glycan degradation - Martelella mediterranea
KEGG pathway mmed00511
Organism: Martelella mediterranea (Prokaryotes > Bacteria > Alphaproteobacteria > Martelella)
Genes are placed on KEGG's reference pathway by orthology. The organism may not use every step.
Class: Metabolism > Glycan biosynthesis and metabolism

## Genes
- lacZ (Mame_01886): Beta-galactosidase [K01190; EC 3.2.1.23]
- bgaB (Mame_04873): Beta-galactosidase bgaB [K01190; EC 3.2.1.23]
- exo_I (Mame_00605): Beta-hexosaminidase [K12373; EC 3.2.1.52]
- mngB (Mame_05267): Mannosylglycerate hydrolase [K01191; EC 3.2.1.24]
- csxA (Mame_00970): Exo-beta-D-glucosaminidase precursor [K01192; EC 3.2.1.25]
